Pathway: Homologous recombination - Peribacillus sedimenti
KEGG pathway pesi03440
Organism: Peribacillus sedimenti (Prokaryotes > Bacteria > Bacilli > Peribacillus)
Derived from the reference map by orthology, which does not show that the pathway is active here.
Only part of this genome's gene assignments is listed here.
Class: Genetic Information Processing > Replication and repair

## Genes
pnp (V1500_10300): polyribonucleotide nucleotidyltransferase [K00962; EC 2.7.7.8]
dnaB (V1500_14600): replicative DNA helicase [K02314; EC 5.6.2.3]
dnaB (V1500_24755): replicative DNA helicase [K02314; EC 5.6.2.3]
dnaG (V1500_19160): DNA primase [K02316; EC 2.7.7.101]
polA (V1500_20305): DNA polymerase I [K02335; EC 2.7.7.7]
dnaE (V1500_20385): DNA polymerase III subunit alpha [K02337; EC 2.7.7.7]
dnaN (V1500_00010): DNA polymerase III subunit beta [K02338; EC 2.7.7.7]
holA (V1500_19320): DNA polymerase III subunit delta [K02340; EC 2.7.7.7]
holB (V1500_00200): DNA polymerase III subunit delta' [K02341; EC 2.7.7.7]
dnaX (V1500_00125): DNA polymerase III subunit gamma/tau [K02343; EC 2.7.7.7]
ssb (V1500_23610): single-strand DNA-binding protein [K03111]
ssb (V1500_24780): single-strand DNA-binding protein [K03111]
V1500_24195: DNA topoisomerase III [K03169; EC 5.6.2.1]
ruvB (V1500_19700): holliday junction DNA helicase RuvB [K03551; EC 5.6.2.4]
recA (V1500_10435): recombination protein RecA [K03553]
recX (V1500_04410): regulatory protein [K03565]
recO (V1500_19190): DNA repair protein RecO (recombination protein O) [K03584]
recF (V1500_00020): DNA replication and repair protein RecF [K03629]
recN (V1500_18690): DNA repair protein RecN (Recombination protein N) [K03631]
V1500_18245: RecQ family ATP-dependent DNA helicase [K03654; EC 5.6.2.4]
recG (V1500_09860): ATP-dependent DNA helicase RecG [K03655; EC 5.6.2.4]
pcrA (V1500_02355): DNA helicase PcrA [K03657; EC 5.6.2.4]
recU (V1500_17885): recombination protein U [K03700]
priA (V1500_09780): primosomal protein N' (replication factor Y) (superfamily II helicase) [K04066; EC 5.6.2.4]
recJ (V1500_19645): single-stranded-DNA-specific exonuclease [K07462; EC 3.1.-.-]
dnaI (V1500_20260): primosomal protein DnaI [K11144]
addA (V1500_05630): ATP-dependent helicase/nuclease subunit A [K16898; EC 5.6.2.4, 3.1.-.-]
addB (V1500_05625): ATP-dependent helicase/nuclease subunit B [K16899; EC 5.6.2.4, 3.1.-.-]
